One subsystem of EMBL GEMs Chelatococcus sambhunathii DSM 18167, a genome-scale metabolic model of Chelatococcus sambhunathii DSM 18167: 7 reactions and 9 genes.
The model file names no subsystems; reactions are grouped by the subsystem or pathway that their identifiers have in BiGG, VMH, KEGG or MetaCyc, so a group may be only a fragment of its pathway.

1. Glycerate kinase, EC 2.7.1.31
   ATP + (R)-Glycerate → D-Glycerate 2-phosphate + ADP + H+  (cytosol)
   Genes: WP_055457919.1

2. Phosphoglycerate dehydrogenase, EC 1.1.1.95
   3-Phospho-D-glycerate + NAD+ → 3-Phosphohydroxypyruvate + H+ + NADH  (cytosol)
   Genes: WP_055457617.1 or WP_055458838.1

3. Phosphoserine transaminase, EC 2.6.1.52
   3-Phosphohydroxypyruvate + L-Glutamate → 2-Oxoglutarate + O-Phospho-L-serine  (cytosol)
   Genes: WP_055457618.1

4. Phosphoserine phosphatase (L-serine), EC 3.1.3.3
   H2O + O-Phospho-L-serine → Phosphate + L-Serine  (cytosol)
   Genes: WP_055457883.1

5. Glycine hydroxymethyltransferase, reversible, EC 2.1.2.1
   L-Serine + 5,6,7,8-Tetrahydrofolate ⇌ Glycine + H2O + 5,10-Methylenetetrahydrofolate  (cytosol)
   Genes: WP_055460582.1

6. L-serine deaminase, EC 4.3.1.19
   L-Serine → Ammonium + Pyruvate  (cytosol)
   Genes: WP_055458746.1 or WP_055460578.1

7. L-threonine dehydrogenase, EC 1.1.1.103
   NAD+ + L-Threonine → L-2-Amino-3-oxobutanoate + H+ + NADH  (cytosol)
   Genes: WP_055460865.1

Subsystem: Glycine and Serine Metabolism